# Folate transport and metabolism - Papilio polytes (common Mormon)
KEGG pathway ppot04981
Organism: Papilio polytes (common Mormon) (Eukaryotes > Animals > Insects > Lepidoptera)
Derived from the reference map by orthology, which does not show that the pathway is active here.
Class: Organismal Systems > Digestive system

[Genes]
  106102367: proton-coupled folate transporter-like [K14613]
  106102368: proton-coupled folate transporter-like [K14613]
  Mthfs (106102359): 5-formyltetrahydrofolate cyclo-ligase isoform X1 [K01934; EC 6.3.3.2]
  pug (106101093): C-1-tetrahydrofolate synthase, cytoplasmic isoform X1 [K00288; EC 1.5.1.5, 3.5.4.9, 6.3.4.3]
  MRP (106106406): multidrug resistance-associated protein 1 [K05665; EC 7.6.2.3]
  106108084: folylpolyglutamate synthase, mitochondrial-like [K01930; EC 6.3.2.17]
  Dhfr (106101821): dihydrofolate reductase [K00287; EC 1.5.1.3]
  Shmt (106107417): serine hydroxymethyltransferase, cytosolic isoform X1 [K00600; EC 2.1.2.1]
  Tyms (106100721): thymidylate synthase [K00560; EC 2.1.1.45]
  106107835: uncharacterized protein LOC106107835 [K05673]
  106107840: probable multidrug resistance-associated protein lethal(2)03659 [K05673]
  106107959: multidrug resistance-associated protein 4-like [K05673]
  Cftr (106107983): probable multidrug resistance-associated protein lethal(2)03659 [K05673]
  106109581: probable multidrug resistance-associated protein lethal(2)03659 [K05673]
  106109617: probable multidrug resistance-associated protein lethal(2)03659 [K05673]
  106111197: probable multidrug resistance-associated protein lethal(2)03659 [K05673]
  106099883: homocysteine S-methyltransferase 2-like [K00547; EC 2.1.1.10]
